Heme O biosynthesis in Novosphingobium pentaromativorans US6-1

Class: Porphyrin-containing compound metabolism. Proteins placed by automatic annotation (unreviewed entries).

Sub-pathway: heme O from protoheme
Step 1 of 1: heme o synthase (EC 2.5.1.141). Genes: ctaB (NSU_2127, G6ECQ7)
  heme b + (2E,6E)-farnesyl diphosphate + H2O = Fe(II)-heme o + diphosphate [RHEA:28070]
